A KEGG organism pathway
Organism: Dolichospermum heterosporum (Prokaryotes > Bacteria > Cyanobacteriota > Dolichospermum)
Projected from a reference pathway through KEGG orthologs, so not all of it need apply to this organism.
Only part of this genome's gene assignments is listed here.

Reactions
  UDP-N-acetyl-alpha-D-glucosamine => UDP-N-acetyl-3-(1-carboxyvinyl)-D-glucosamine. Phosphoenolpyruvate + UDP-N-acetyl-alpha-D-glucosamine <=> UDP-N-acetyl-3-(1-carboxyvinyl)-D-glucosamine + Orthophosphate (R00660, EC 2.5.1.7). Catalysed by UDP-N-acetylglucosamine 1-carboxyvinyltransferase: murA (NG743_13150).
  UDP-N-acetyl-3-(1-carboxyvinyl)-D-glucosamine => UDP-N-acetylmuramate. UDP-N-acetylmuramate + NAD+ <=> UDP-N-acetyl-3-(1-carboxyvinyl)-D-glucosamine + NADH + H+ (R03191, EC 1.3.1.98). Catalysed by UDP-N-acetylmuramate dehydrogenase: murB (NG743_06425).
  UDP-N-acetylmuramate => UDP-N-acetylmuramoyl-L-alanine. ATP + UDP-N-acetylmuramate + L-Alanine <=> ADP + Orthophosphate + UDP-N-acetylmuramoyl-L-alanine (R03193, EC 6.3.2.8). Catalysed by UDP-N-acetylmuramate--alanine ligase: murC (NG743_06430).
  UDP-N-acetylmuramoyl-L-alanine => UDP-N-acetylmuramoyl-L-alanyl-D-glutamate. ATP + UDP-N-acetylmuramoyl-L-alanine + D-Glutamate <=> ADP + Orthophosphate + UDP-N-acetylmuramoyl-L-alanyl-D-glutamate (R02783, EC 6.3.2.9). Catalysed by UDP-N-acetylmuramoylalanine--D-glutamate ligase: murD (NG743_19740).
  UDPMurNAc(oyl-L-Ala-D-gamma-Glu-L-Lys-D-Ala-D-Ala) + di-trans,poly-cis-Undecaprenyl phosphate => MurAc(oyl-L-Ala-D-gamma-Glu-L-Lys-D-Ala-D-Ala)-diphospho-undecaprenol. UDPMurNAc(oyl-L-Ala-D-gamma-Glu-L-Lys-D-Ala-D-Ala) + di-trans,poly-cis-Undecaprenyl phosphate <=> UMP + MurAc(oyl-L-Ala-D-gamma-Glu-L-Lys-D-Ala-D-Ala)-diphospho-undecaprenol (R05629, EC 2.7.8.13). Catalysed by phospho-N-acetylmuramoyl-pentapeptide-transferase: mraY (NG743_00715).
  MurAc(oyl-L-Ala-D-gamma-Glu-L-Lys-D-Ala-D-Ala)-diphospho-undecaprenol => Undecaprenyl-diphospho-N-acetylmuramoyl-(N-acetylglucosamine)-L-alanyl-gamma-D-glutamyl-L-lysyl-D-alanyl-D-alanine. MurAc(oyl-L-Ala-D-gamma-Glu-L-Lys-D-Ala-D-Ala)-diphospho-undecaprenol + UDP-N-acetyl-alpha-D-glucosamine <=> Undecaprenyl-diphospho-N-acetylmuramoyl-(N-acetylglucosamine)-L-alanyl-gamma-D-glutamyl-L-lysyl-D-alanyl-D-alanine + UDP (R05662, EC 2.4.1.227). Catalysed by UDP-N-acetylglucosamine--N-acetylmuramyl-(pentapeptide) pyrophosphoryl-undecaprenol N-acetylglucosamine transferase: murG (NG743_16030).
  UDP-N-acetylmuramoyl-L-alanyl-D-glutamyl-6-carboxy-L-lysyl-D-alanyl-D-alanine + di-trans,poly-cis-Undecaprenyl phosphate => Undecaprenyl-diphospho-N-acetylmuramoyl-L-alanyl-D-glutamyl-meso-2,6-diaminopimeloyl-D-alanyl-D-alanine. UDP-N-acetylmuramoyl-L-alanyl-D-glutamyl-6-carboxy-L-lysyl-D-alanyl-D-alanine + di-trans,poly-cis-Undecaprenyl phosphate <=> UMP + Undecaprenyl-diphospho-N-acetylmuramoyl-L-alanyl-D-glutamyl-meso-2,6-diaminopimeloyl-D-alanyl-D-alanine (R05630, EC 2.7.8.13). Catalysed by phospho-N-acetylmuramoyl-pentapeptide-transferase: mraY.
  Undecaprenyl-diphospho-N-acetylmuramoyl-L-alanyl-D-glutamyl-meso-2,6-diaminopimeloyl-D-alanyl-D-alanine => Undecaprenyl-diphospho-N-acetylmuramoyl-(N-acetylglucosamine)-L-alanyl-D-glutamyl-meso-2,6-diaminopimeloyl-D-alanyl-D-alanine. Undecaprenyl-diphospho-N-acetylmuramoyl-L-alanyl-D-glutamyl-meso-2,6-diaminopimeloyl-D-alanyl-D-alanine + UDP-N-acetyl-alpha-D-glucosamine <=> Undecaprenyl-diphospho-N-acetylmuramoyl-(N-acetylglucosamine)-L-alanyl-D-glutamyl-meso-2,6-diaminopimeloyl-D-alanyl-D-alanine + UDP (R05032, EC 2.4.1.227). Catalysed by UDP-N-acetylglucosamine--N-acetylmuramyl-(pentapeptide) pyrophosphoryl-undecaprenol N-acetylglucosamine transferase: murG.
  UDP-N-acetyl-3-(1-carboxyvinyl)-D-glucosamine => UDP-N-acetylmuramate. UDP-N-acetylmuramate + NADP+ <=> UDP-N-acetyl-3-(1-carboxyvinyl)-D-glucosamine + NADPH + H+ (R03192, EC 1.3.1.98). Catalysed by UDP-N-acetylmuramate dehydrogenase: murB.
  D-Alanine <=> D-Alanyl-D-alanine. ATP + 2 D-Alanine <=> ADP + Orthophosphate + D-Alanyl-D-alanine (R01150, EC 6.3.2.4). Catalysed by D-alanine-D-alanine ligase: NG743_21780.
  trans,trans-Farnesyl diphosphate => di-trans,poly-cis-Undecaprenyl diphosphate. trans,trans-Farnesyl diphosphate + 8 Isopentenyl diphosphate <=> di-trans,poly-cis-Undecaprenyl diphosphate + 8 Diphosphate (R06447, EC 2.5.1.31). Catalysed by undecaprenyl diphosphate synthase: NG743_06235.
  di-trans,poly-cis-Undecaprenyl diphosphate => di-trans,poly-cis-Undecaprenyl phosphate. di-trans,poly-cis-Undecaprenyl diphosphate + H2O <=> di-trans,poly-cis-Undecaprenyl phosphate + Orthophosphate (R05627, EC 3.6.1.27). Catalysed by undecaprenyl-diphosphatase: NG743_05075.

Other genes on the map
  pbpC (NG743_21875): penicillin-binding protein 1C [K05367; EC 2.4.99.28]
  mrdA (NG743_15360): penicillin-binding protein 2 [K05515; EC 3.4.16.4]
  rodA (NG743_09885): peptidoglycan glycosyltransferase [K05837; EC 2.4.99.28]

The pathway described above: Peptidoglycan biosynthesis - Dolichospermum heterosporum
KEGG pathway dht00550
Class: Metabolism > Glycan biosynthesis and metabolism
